A KEGG organism pathway
Organism: Tardiphaga robiniae (Prokaryotes > Bacteria > Alphaproteobacteria > Tardiphaga)
Genes are placed on KEGG's reference pathway by orthology. The organism may not use every step.

Genes
- HB776_11285: M15 family metallopeptidase [K08641; EC 3.4.13.22]
- HB776_02185: D-alanine--D-alanine ligase [K01921; EC 6.3.2.4]
- HB776_22295: ATP-grasp domain-containing protein [K01921; EC 6.3.2.4]
- alr (HB776_25855): alanine racemase [K01775; EC 5.1.1.1]
- alr (HB776_10375): alanine racemase [K01775; EC 5.1.1.1]
- HB776_02125: UDP-N-acetylmuramoylalanyl-D-glutamyl-2,6-diaminopimelate--D-alanyl-D-alanine ligase [K01929; EC 6.3.2.10]
- HB776_02130: phospho-N-acetylmuramoyl-pentapeptide-transferase [K01000; EC 2.7.8.13]
- murG (HB776_02150): undecaprenyldiphospho-muramoylpentapeptide beta-N-acetylglucosaminyltransferase [K02563; EC 2.4.1.227]

This pathway is Vancomycin resistance - Tardiphaga robiniae.
KEGG pathway trb01502
Class: Human Diseases > Drug resistance: antimicrobial

Vancomycin (VCM) is a glycopeptide antibiotic agent that inhibits the synthesis of peptidolgycan in the production of bacterial cell walls. It is active in most Gram-positive bacteria and acts by binding to the D-Ala-D-Ala C-terminus of pentapeptide, thus blocking the addition of subunits to the peptidoglycan backbone. The resistance to VCM was first described among enterococci in the late 1980s in Europe. Subsequently, vancomycin-resistant enteococci (VRE) have been observed in many countries. The genes encoding resistance are carried on plasmids that can tranfer themselves from cell to cell and on tranponsons that can jump from plamids to the chromosome. Up to now, at least six resistance operon types are characterized, namely VanA, VanB, VanC, VanD, VanE and VanG. The VanA and VanB operons are detected on plasmids or in the chromosome, whereas the rest are found in the chromosome. In addition, Streptomyces, which is non-pathogenic, non-glycopeptide-producing actinomycete, also shows high-level resistance to VCM. In Streptomyces, novel genes (vanK and vanJ) are characterized with no counterparts found in the resistance clusters of pathogenic bacteria. The expression of vancomycin resistance pathway is induced by the VanS-VanR two component system, and D-Ala-D-Lac or D-Ala-D-Ser dipsipeptides are formed in place of D-Ala-D-Ala dipeptide. Thus, VCM cannot bind to pentadepsipeptide[D-Lac] or pentadepsipeptide[D-Ser]. The D-Ala-D-Lac variation shows high levels of resistance to VCM, especially in VanA type, wheras the D-Ala-D-Ser variation shows low levels of resistance. The modified pepidoglycan can interact with cross-linking enzymes (PBPs), thus cell wall is successfully formed.
